A KEGG organism pathway
Organism: Actinoplanes missouriensis (Prokaryotes > Bacteria > Actinomycetota > Actinoplanes)
The steps and any description are KEGG's general ones. This genome's genes are matched to them by orthology.

## Reactions
L-Tyrosine <=> 3-(4-Hydroxyphenyl)pyruvate. L-Tyrosine + 2-Oxoglutarate <=> 3-(4-Hydroxyphenyl)pyruvate + L-Glutamate (R00734, EC 2.6.1.1, 2.6.1.9). Catalysed by aspartate aminotransferase: AMIS_38820; histidinol-phosphate aminotransferase: AMIS_10860, AMIS_15420, AMIS_77430.
Prephenate => 3-(4-Hydroxyphenyl)pyruvate. Prephenate + NAD+ <=> 3-(4-Hydroxyphenyl)pyruvate + CO2 + NADH + H+ (R01728, EC 1.3.1.12). Catalysed by prephenate dehydrogenase: AMIS_78640.

The pathway described above: Novobiocin biosynthesis - Actinoplanes missouriensis
KEGG pathway ams00401
Class: Metabolism > Biosynthesis of other secondary metabolites
